Ubiquinone biosynthesis in Vreelandella aquamarina

Class: Cofactor biosynthesis. Proteins placed by automatic annotation (unreviewed entries).

Member: chorismate lyase (EC 4.1.3.40). Genes: ubiC (HMEPL2_23270, A0A6F8XCL0)
  chorismate = 4-hydroxybenzoate + pyruvate [RHEA:16505]
Member: 4-hydroxybenzoate polyprenyltransferase (EC 2.5.1.39). Genes: ubiA (HMEPL2_23260, A0A1N6J4D9)
  all-trans-octaprenyl diphosphate + 4-hydroxybenzoate = 4-hydroxy-3-(all-trans-octaprenyl)benzoate + diphosphate [RHEA:27782]
Member: 2-methoxy-6-polyprenyl-1,4-benzoquinol methylase (EC 2.1.1.201); demethylmenaquinone methyltransferase (EC 2.1.1.163). Genes: ubiE (HMEPL2_17170, A0A1N6DGW9)
  a 2-methoxy-6-(all-trans-polyprenyl)benzene-1,4-diol + S-adenosyl-L-methionine = a 5-methoxy-2-methyl-3-(all-trans-polyprenyl)benzene-1,4-diol + S-adenosyl-L-homocysteine + H(+) [RHEA:28286]
  a 2-demethylmenaquinol + S-adenosyl-L-methionine = a menaquinol + S-adenosyl-L-homocysteine + H(+) [RHEA:42640]
Member: 4-hydroxy-3-polyprenylbenzoate decarboxylase (EC 4.1.1.98). Genes: ubiD (HMEPL2_30610, A0A0D7UWD1)
  a 4-hydroxy-3-(all-trans-polyprenyl)benzoate + H(+) = a 2-(all-trans-polyprenyl)phenol + CO2 [RHEA:41680]
Member: 3-demethylubiquinol 3-O-methyltransferase (EC 2.1.1.64); 2-polyprenyl-6-hydroxyphenol methylase (EC 2.1.1.222). Genes: ubiG (HMEPL2_05050, A0A0D7UVD7)
  a 3-demethylubiquinol + S-adenosyl-L-methionine = a ubiquinol + S-adenosyl-L-homocysteine + H(+) [RHEA:44380]
  a 3-(all-trans-polyprenyl)benzene-1,2-diol + S-adenosyl-L-methionine = a 2-methoxy-6-(all-trans-polyprenyl)phenol + S-adenosyl-L-homocysteine + H(+) [RHEA:31411]
Other members. Genes: ubiB (HMEPL2_17190, A0A1H8GI46), ubiK (HMEPL2_22460, A0A1N6D0N0), ubiH (HMEPL2_24870, A0A6F8XD19), ubiJ (HMEPL2_17180, A0A6F8XE62), HMEPL2_24880 (A0A6F8XG97), HMEPL2_32480 (A0A6F8XH57)
